Protein sumoylation in Nippostrongylus brasiliensis

Class: Protein modification. Proteins placed by automatic annotation (unreviewed entries).

Other members. Genes: NBR_LOCUS269 (A0A0N4XCR9), NBR_LOCUS6508 (A0A0N4XUU6), NBR_LOCUS21777 (A0A0N4YX04), NBR_LOCUS15235 (A0A158R285)
